Amino sugar and nucleotide sugar metabolism - Methanomethylovorans hollandica
KEGG pathway mhz00520
Organism: Methanomethylovorans hollandica (Prokaryotes > Archaea > Methanobacteriota > Methanomethylovorans)
Projected from a reference pathway through KEGG orthologs, so not all of it need apply to this organism.
Class: Metabolism > Glycan biosynthesis and metabolism

## UDP-GlcNAc biosynthesis, prokaryotes, Fru-6P => UDP-GlcNAc (module M00909, complete in this genome)
(1) D-Fructose 6-phosphate => D-Glucosamine 6-phosphate. L-Glutamine + D-Fructose 6-phosphate <=> L-Glutamate + D-Glucosamine 6-phosphate (R00768, EC 2.6.1.16). Catalysed by glutamine---fructose-6-phosphate transaminase (isomerizing): Metho_1849.
(2) D-Glucosamine 6-phosphate <=> alpha-D-Glucosamine 1-phosphate. alpha-D-Glucosamine 1-phosphate <=> D-Glucosamine 6-phosphate (R02060, EC 5.4.2.10). Catalysed by phosphoglucosamine mutase: Metho_1848.
(3) alpha-D-Glucosamine 1-phosphate => N-Acetyl-alpha-D-glucosamine 1-phosphate. Acetyl-CoA + alpha-D-Glucosamine 1-phosphate <=> CoA + N-Acetyl-alpha-D-glucosamine 1-phosphate (R05332, EC 2.3.1.157). Catalysed by UDP-N-acetylglucosamine diphosphorylase / glucose-1-phosphate thymidylyltransferase / UDP-N-acetylgalactosamine diphosphorylase / glucosamine-1-phosphate N-acetyltransferase / galactosamine-1-phosphate N-acetyltransferase: Metho_1847.
(4) N-Acetyl-alpha-D-glucosamine 1-phosphate => UDP-N-acetyl-alpha-D-glucosamine. UTP + N-Acetyl-alpha-D-glucosamine 1-phosphate <=> Diphosphate + UDP-N-acetyl-alpha-D-glucosamine (R00416, EC 2.7.7.23). Catalysed by UDP-N-acetylglucosamine diphosphorylase / glucose-1-phosphate thymidylyltransferase / UDP-N-acetylgalactosamine diphosphorylase / glucosamine-1-phosphate N-acetyltransferase / galactosamine-1-phosphate N-acetyltransferase: Metho_1847.

## GDP-Man biosynthesis, Fru-6P => GDP-Man (module M01000, complete in this genome)
(1) D-Fructose 6-phosphate <=> D-Mannose 6-phosphate. D-Mannose 6-phosphate <=> D-Fructose 6-phosphate (R00772, EC 5.3.1.8). Catalysed by mannose-1-phosphate guanylyltransferase / mannose-6-phosphate isomerase: Metho_0489.
(2) D-Mannose 6-phosphate <=> D-Mannose 1-phosphate (R01818, EC 5.4.2.8). Catalysed by phosphomannomutase / phosphoglucomutase: Metho_2209.
(3) D-Mannose 1-phosphate <=> GDP-mannose. GTP + D-Mannose 1-phosphate <=> Diphosphate + GDP-mannose (R00885, EC 2.7.7.13). Catalysed by mannose-1-phosphate guanylyltransferase: Metho_0667; mannose-1-phosphate guanylyltransferase / mannose-6-phosphate isomerase: Metho_0489.

## UDP-GalNAc biosynthesis, Fru-6P => UDP-GalNAc (module M01002, partly present)
(1) D-Fructose 6-phosphate => D-Glucosamine 6-phosphate. Reaction R00768 (Metho_1849), as in step 1 of module M00909.
(2) D-Glucosamine 6-phosphate <=> D-Galactosamine 6-phosphate. Reaction R12220. No gene is listed for this step.
(3) D-Galactosamine 6-phosphate <=> alpha-D-Galactosamine 1-phosphate. Reaction R12221. No gene is listed for this step.
(4) alpha-D-Galactosamine 1-phosphate => N-Acetyl-alpha-D-galactosamine 1-phosphate. Acetyl-CoA + alpha-D-Galactosamine 1-phosphate <=> CoA + N-Acetyl-alpha-D-galactosamine 1-phosphate (R12242, EC 2.3.1.276). Catalysed by UDP-N-acetylglucosamine diphosphorylase / glucose-1-phosphate thymidylyltransferase / UDP-N-acetylgalactosamine diphosphorylase / glucosamine-1-phosphate N-acetyltransferase / galactosamine-1-phosphate N-acetyltransferase: Metho_1847.
(5) N-Acetyl-alpha-D-galactosamine 1-phosphate <=> UDP-N-acetyl-D-galactosamine. UTP + N-Acetyl-alpha-D-galactosamine 1-phosphate <=> Diphosphate + UDP-N-acetyl-D-galactosamine (R10183, EC 2.7.7.83). Catalysed by UDP-N-acetylglucosamine diphosphorylase / glucose-1-phosphate thymidylyltransferase / UDP-N-acetylgalactosamine diphosphorylase / glucosamine-1-phosphate N-acetyltransferase / galactosamine-1-phosphate N-acetyltransferase: Metho_1847.

## UDP-Glc biosynthesis, Glc => UDP-Glc (module M00549, partly present)
(1) alpha-D-Glucose => alpha-D-Glucose 6-phosphate. Reaction R01786 or R02189. No gene is listed for this step.
(2) alpha-D-Glucose 6-phosphate <=> D-Glucose 1-phosphate. D-Glucose 1-phosphate <=> alpha-D-Glucose 6-phosphate (R00959, EC 5.4.2.2). Catalysed by phosphomannomutase / phosphoglucomutase: Metho_2209.
(3) D-Glucose 1-phosphate <=> UDP-glucose. UTP + D-Glucose 1-phosphate <=> Diphosphate + UDP-glucose (R00289, EC 2.7.7.9). Catalysed by UTP--glucose-1-phosphate uridylyltransferase: Metho_0488.

## Further reactions
- UDP-glucose => UDP-glucuronate. UDP-glucose + H2O + 2 NAD+ <=> UDP-glucuronate + 2 NADH + 2 H+ (R00286, EC 1.1.1.22). Catalysed by UDPglucose 6-dehydrogenase: Metho_2336.
- alpha-D-Galactose 1-phosphate <=> UDP-alpha-D-galactose. UDP-glucose + alpha-D-Galactose 1-phosphate <=> D-Glucose 1-phosphate + UDP-alpha-D-galactose (R00955, EC 2.7.7.12). Catalysed by UDPglucose--hexose-1-phosphate uridylyltransferase: Metho_1097.
- UDP-glucose <=> UDP-alpha-D-galactose (R00291, EC 5.1.3.2). Catalysed by UDP-glucose 4-epimerase: Metho_1724, Metho_1795.
- UDP-N-acetyl-alpha-D-glucosamine <=> UDP-N-acetyl-D-mannosamine (R00420, EC 5.1.3.14). Catalysed by UDP-N-acetylglucosamine 2-epimerase (non-hydrolysing): Metho_1474, Metho_1979.
- alpha-D-Glucose 6-phosphate <=> beta-D-Fructose 6-phosphate (R02740, EC 5.3.1.9). Catalysed by glucose-6-phosphate isomerase, archaeal: Metho_2066.
- alpha-D-Glucose 6-phosphate <=> D-Fructose 6-phosphate (R13199, EC 5.3.1.9). Catalysed by glucose-6-phosphate isomerase, archaeal: Metho_2066.
- D-Glucose 1-phosphate => dTDP-glucose. dTTP + D-Glucose 1-phosphate <=> Diphosphate + dTDP-glucose (R02328, EC 2.7.7.24). Catalysed by glucose-1-phosphate thymidylyltransferase: Metho_1850; UDP-N-acetylglucosamine diphosphorylase / glucose-1-phosphate thymidylyltransferase / UDP-N-acetylgalactosamine diphosphorylase / glucosamine-1-phosphate N-acetyltransferase / galactosamine-1-phosphate N-acetyltransferase: Metho_1847.
- D-Fructose => D-Fructose 6-phosphate. ATP + D-Fructose <=> ADP + D-Fructose 6-phosphate (R00760, EC 2.7.1.4). Catalysed by fructokinase: Metho_2261.

## Modules complete in this genome
- UDP-GlcNAc biosynthesis, prokaryotes, Fru-6P => UDP-GlcNAc (M00909)
- GDP-Man biosynthesis, Fru-6P => GDP-Man (M01000)
